Urea degradation in Parasteatoda tepidariorum

Class: Nitrogen metabolism. Proteins placed by automatic annotation (unreviewed entries).

Other members. Genes: A0A2L2YB79, A0A2L2YB87, A0A2L2YMJ2, A0A2L2YXY0, A0A2L2Z4K7
